# Cysteine and methionine metabolism - Neochlamydia sp. S13
KEGG pathway ney00270
Organism: Neochlamydia sp. S13 (Prokaryotes > Bacteria > Chlamydiota > Neochlamydia)
Genes are placed on KEGG's reference pathway by orthology. The organism may not use every step.
Class: Metabolism > Amino acid metabolism

## Reactions
  L-Methionine => S-Adenosyl-L-methionine. Orthophosphate + Diphosphate + S-Adenosyl-L-methionine <=> ATP + L-Methionine + H2O (R00177, EC 2.5.1.6). Catalysed by S-adenosylmethionine synthetase: NCS13_1_1868.
  5'-Methylthioadenosine => S-Methyl-5-thio-D-ribose 1-phosphate. 5'-Methylthioadenosine + Orthophosphate <=> Adenine + S-Methyl-5-thio-D-ribose 1-phosphate (R01402, EC 2.4.2.28). Catalysed by purine-nucleoside/S-methyl-5'-thioadenosine phosphorylase / adenosine deaminase: NCS13_1_1891.
  L-Aspartate => 4-Phospho-L-aspartate. ATP + L-Aspartate <=> ADP + 4-Phospho-L-aspartate (R00480, EC 2.7.2.4). Catalysed by aspartate kinase: NCS13_2_0124.
  4-Phospho-L-aspartate => L-Aspartate 4-semialdehyde. L-Aspartate 4-semialdehyde + Orthophosphate + NADP+ <=> 4-Phospho-L-aspartate + NADPH + H+ (R02291, EC 1.2.1.11). Catalysed by aspartate-semialdehyde dehydrogenase: NCS13_1_0398.
  (2R)-3-Sulfolactate <=> 3-Sulfopyruvate. (2R)-3-Sulfolactate + NAD+ <=> 3-Sulfopyruvate + NADH + H+ (R07136, EC 1.1.1.37). Catalysed by malate dehydrogenase: NCS13_1_0481.
